Inhibitor of nuclear factor kappa-B kinase subunit beta (Ikbkb, UniProt Q9R1J6)

Organism: Mus musculus
EC: 2.7.11.10

Reactions catalysed:
NF-kappa-B inhibitor alpha => NF-kappa-B inhibitor alpha + Phosphate

Reactions it takes part in:
Nuclear factor NF-kappa-B p105 subunit + Inhibitor of nuclear factor kappa-B kinase subunit beta => Nuclear factor NF-kappa-B p105 subunit; catalysed by Inhibitor of nuclear factor kappa-B kinase
Inhibitor of nuclear factor kappa-B kinase subunit alpha + Inhibitor of nuclear factor kappa-B kinase subunit beta => Inhibitor of nuclear factor kappa-B kinase subunit alpha + Inhibitor of nuclear factor kappa-B kinase subunit beta + Phosphate; catalysed by RAC-alpha serine/threonine-protein kinase

Regulation:
[Mitogen-activated protein kinase kinase kinase 14:Mitogen-activated protein kinase kinase kinase 1] activates (+) [Dual specificity phosphatase 1:Inhibitor of nuclear factor kappa-B kinase subunit alpha:Elongator complex protein 1:Inhibitor of nuclear factor kappa-B kinase subunit beta:Inhibitor of nuclear factor kappa-B kinase]
[Dual specificity phosphatase 1:Inhibitor of nuclear factor kappa-B kinase subunit alpha:Elongator complex protein 1:Inhibitor of nuclear factor kappa-B kinase subunit beta:Inhibitor of nuclear factor kappa-B kinase] activates (+) [Nuclear factor NF-kappa-B p105 subunit:NF-kappa-B inhibitor alpha]

Function:
Serine kinase that plays an essential role in the NF-kappa-B signaling pathway which is activated by multiple stimuli such as inflammatory cytokines, bacterial or viral products, DNA damages or other cellular stresses. Acts as part of the canonical IKK complex in the conventional pathway of NF-kappa-B activation and phosphorylates inhibitors of NF-kappa-B on 2 critical serine residues. These modifications allow polyubiquitination of the inhibitors and subsequent degradation by the proteasome. In turn, free NF-kappa-B is translocated into the nucleus and activates the transcription of hundreds of genes involved in immune response, growth control, or protection against apoptosis. In addition to the NF-kappa-B inhibitors, phosphorylates several other components of the signaling pathway including NEMO/IKBKG, NF-kappa-B subunits RELA and NFKB1, as well as IKK-related kinases TBK1 and IKBKE. IKK-related kinase phosphorylations may prevent the overproduction of inflammatory mediators since they exert a negative regulation on canonical IKKs. Phosphorylates FOXO3, mediating the TNF-dependent inactivation of this pro-apoptotic transcription factor. Also phosphorylates other substrates including NCOA3, BCL10 and IRS1. Within the nucleus, acts as an adapter protein for NFKBIA degradation in UV-induced NF-kappa-B activation.